Organism: Mus musculus (translated from human by orthology)

Regulation collected from pathway and interaction resources:
Signalling regulators without a cited paper, each activates [this gene product]: Casp6 [Wang]
Ar (Androgen receptor) regulates transcription of [this gene product] [HTRIdb; PMID 20610535]
Binding partners, no direction known: Ip6k1 [HINT, HuRI, IntAct; PMID 33961781, 32296183]; Ube2d3 [BioGRID, HINT, Lit-BM-17, SPIKE; PMID 15611659, 19690564]; Ubxn4 [HINT, IntAct; PMID 22119785, 33961781]

Target: Ube4a
Identifier: A0A1L1SRI7